Purine metabolism - Halosimplex rubrum
KEGG pathway hrr00230
Organism: Halosimplex rubrum (Prokaryotes > Archaea > Methanobacteriota > Halosimplex)
Genes are placed on KEGG's reference pathway by orthology. The organism may not use every step.
Class: Metabolism > Nucleotide metabolism

De novo purine biosynthesis, PRPP + glutamine => IMP (module M00048, complete in this genome):
Step 1: 5-Phospho-alpha-D-ribose 1-diphosphate + L-Glutamine => 5-Phosphoribosylamine. 5-Phosphoribosylamine + Diphosphate + L-Glutamate <=> L-Glutamine + 5-Phospho-alpha-D-ribose 1-diphosphate + H2O (R01072, EC 2.4.2.14). Catalysed by amidophosphoribosyltransferase: purF (HZS55_17790).
Step 2: 5-Phosphoribosylamine => 5'-Phosphoribosylglycinamide. ATP + 5-Phosphoribosylamine + Glycine <=> ADP + Orthophosphate + 5'-Phosphoribosylglycinamide (R04144, EC 6.3.4.13). Catalysed by phosphoribosylamine---glycine ligase: purD (HZS55_16780).
Step 3: 5'-Phosphoribosylglycinamide => 5'-Phosphoribosyl-N-formylglycinamide. 10-Formyltetrahydrofolate + 5'-Phosphoribosylglycinamide <=> Tetrahydrofolate + 5'-Phosphoribosyl-N-formylglycinamide (R04325, EC 2.1.2.2). Catalysed by phosphoribosylglycinamide/phosphoribosylaminoimidazolecarboxamide formyltransferase: HZS55_11395.
Step 4: 5'-Phosphoribosyl-N-formylglycinamide => 2-(Formamido)-N1-(5'-phosphoribosyl)acetamidine. ATP + 5'-Phosphoribosyl-N-formylglycinamide + L-Glutamine + H2O <=> ADP + Orthophosphate + 2-(Formamido)-N1-(5'-phosphoribosyl)acetamidine + L-Glutamate (R04463, EC 6.3.5.3). Catalysed by phosphoribosylformylglycinamidine synthase subunit PurS: purS (HZS55_05000); phosphoribosylformylglycinamidine synthase subunit PurQ / glutaminase: purQ (HZS55_05005); phosphoribosylformylglycinamidine synthase subunit PurL: purL (HZS55_12530).
Step 5: 2-(Formamido)-N1-(5'-phosphoribosyl)acetamidine => Aminoimidazole ribotide. ATP + 2-(Formamido)-N1-(5'-phosphoribosyl)acetamidine <=> ADP + Orthophosphate + Aminoimidazole ribotide (R04208, EC 6.3.3.1). Catalysed by phosphoribosylformylglycinamidine cyclo-ligase: HZS55_02480.
Step 6: Aminoimidazole ribotide => 5-Carboxyamino-1-(5-phospho-D-ribosyl)imidazole. ATP + Aminoimidazole ribotide + HCO3- <=> ADP + Orthophosphate + 5-Carboxyamino-1-(5-phospho-D-ribosyl)imidazole (R07404, EC 6.3.4.18). Catalysed by 5-(carboxyamino)imidazole ribonucleotide synthase: HZS55_10530.
Step 7: 5-Carboxyamino-1-(5-phospho-D-ribosyl)imidazole <=> 1-(5-Phospho-D-ribosyl)-5-amino-4-imidazolecarboxylate (R07405, EC 5.4.99.18). Catalysed by 5-(carboxyamino)imidazole ribonucleotide mutase: purE (HZS55_10535).
Step 8: 1-(5-Phospho-D-ribosyl)-5-amino-4-imidazolecarboxylate <=> 1-(5'-Phosphoribosyl)-5-amino-4-(N-succinocarboxamide)-imidazole. ATP + 1-(5-Phospho-D-ribosyl)-5-amino-4-imidazolecarboxylate + L-Aspartate <=> ADP + Orthophosphate + 1-(5'-Phosphoribosyl)-5-amino-4-(N-succinocarboxamide)-imidazole (R04591, EC 6.3.2.6). Catalysed by phosphoribosylaminoimidazole-succinocarboxamide synthase: HZS55_04975.
Step 9: 1-(5'-Phosphoribosyl)-5-amino-4-(N-succinocarboxamide)-imidazole <=> 1-(5'-Phosphoribosyl)-5-amino-4-imidazolecarboxamide. 1-(5'-Phosphoribosyl)-5-amino-4-(N-succinocarboxamide)-imidazole <=> Fumarate + 1-(5'-Phosphoribosyl)-5-amino-4-imidazolecarboxamide (R04559, EC 4.3.2.2). Catalysed by adenylosuccinate lyase: purB (HZS55_11390).
Step 10: 1-(5'-Phosphoribosyl)-5-amino-4-imidazolecarboxamide => 1-(5'-Phosphoribosyl)-5-formamido-4-imidazolecarboxamide. 10-Formyltetrahydrofolate + 1-(5'-Phosphoribosyl)-5-amino-4-imidazolecarboxamide <=> Tetrahydrofolate + 1-(5'-Phosphoribosyl)-5-formamido-4-imidazolecarboxamide (R04560, EC 2.1.2.3). Catalysed by phosphoribosylglycinamide/phosphoribosylaminoimidazolecarboxamide formyltransferase: HZS55_11395.
Step 11: 1-(5'-Phosphoribosyl)-5-formamido-4-imidazolecarboxamide <=> IMP. IMP + H2O <=> 1-(5'-Phosphoribosyl)-5-formamido-4-imidazolecarboxamide (R01127, EC 3.5.4.10). Catalysed by IMP cyclohydrolase: HZS55_02440.

Adenine ribonucleotide biosynthesis, IMP => ADP,ATP (module M00049, complete in this genome):
Step 1: IMP => N6-(1,2-Dicarboxyethyl)-AMP. GTP + IMP + L-Aspartate <=> GDP + Orthophosphate + N6-(1,2-Dicarboxyethyl)-AMP (R01135, EC 6.3.4.4). Catalysed by adenylosuccinate synthase: HZS55_11950.
Step 2: N6-(1,2-Dicarboxyethyl)-AMP => AMP. N6-(1,2-Dicarboxyethyl)-AMP <=> Fumarate + AMP (R01083, EC 4.3.2.2). Catalysed by adenylosuccinate lyase: purB.
Step 3: AMP <=> ADP. ATP + AMP <=> 2 ADP (R00127, EC 2.7.4.3). Catalysed by adenylate kinase: HZS55_13100; adenylate kinase: HZS55_15280.
Step 4: ADP <=> ATP. ATP + NDP <=> ADP + Nucleoside triphosphate (R00331, EC 2.7.4.6). Catalysed by nucleoside-diphosphate kinase: ndk (HZS55_18970).

Deoxyribonucleotide biosynthesis, ADP/GDP/CDP/UDP => dATP/dGTP/dCTP/dUTP (module M00053, complete in this genome):
Step 1: ADP => dADP. dADP + Thioredoxin disulfide + H2O <=> Thioredoxin + ADP (R02017, EC 1.17.4.1). Catalysed by ribonucleoside-diphosphate reductase alpha chain: HZS55_07265, HZS55_10280; ribonucleoside-diphosphate reductase beta chain: HZS55_07270.
Step 2: dADP <=> dATP. ATP + dADP <=> ADP + dATP (R01137, EC 2.7.4.6). Catalysed by nucleoside-diphosphate kinase: ndk.
Step 3: New starting compound: GDP => dGDP. dGDP + Thioredoxin disulfide + H2O <=> GDP + Thioredoxin (R02019, EC 1.17.4.1). Catalysed by ribonucleoside-diphosphate reductase alpha chain: HZS55_07265, HZS55_10280; ribonucleoside-diphosphate reductase beta chain: HZS55_07270.
Step 4: dGDP <=> dGTP. ATP + dGDP <=> ADP + dGTP (R01857, EC 2.7.4.6). Catalysed by nucleoside-diphosphate kinase: ndk.
Step 5: New starting compound: CDP => dCDP. dCDP + Thioredoxin disulfide + H2O <=> Thioredoxin + CDP (R02024, EC 1.17.4.1). Catalysed by ribonucleoside-diphosphate reductase alpha chain: HZS55_07265, HZS55_10280; ribonucleoside-diphosphate reductase beta chain: HZS55_07270.
Step 6: dCDP => dCTP. ATP + dCDP <=> ADP + dCTP (R02326, EC 2.7.4.6). Catalysed by nucleoside-diphosphate kinase: ndk.
Step 7: New starting compound: UDP => dUDP. dUDP + Thioredoxin disulfide + H2O <=> Thioredoxin + UDP (R02018, EC 1.17.4.1). Catalysed by ribonucleoside-diphosphate reductase alpha chain: HZS55_07265, HZS55_10280; ribonucleoside-diphosphate reductase beta chain: HZS55_07270.
Step 8: dUDP => dUTP. ATP + dUDP <=> ADP + dUTP (R02331, EC 2.7.4.6). Catalysed by nucleoside-diphosphate kinase: ndk.

Guanine ribonucleotide biosynthesis, IMP => GDP,GTP (module M00050, partly present):
Step 1: IMP => Xanthosine 5'-phosphate. IMP + NAD+ + H2O <=> Xanthosine 5'-phosphate + NADH + H+ (R01130, EC 1.1.1.205). Catalysed by IMP dehydrogenase: guaB (HZS55_15055), HZS55_20590.
Step 2: Xanthosine 5'-phosphate => GMP. ATP + Xanthosine 5'-phosphate + Ammonia <=> AMP + Diphosphate + GMP (R01230, EC 6.3.5.2). Catalysed by GMP synthase (glutamine-hydrolysing): HZS55_01925, HZS55_08440, guaA (HZS55_13410). Alternatively: ATP + Xanthosine 5'-phosphate + L-Glutamine + H2O <=> AMP + Diphosphate + GMP + L-Glutamate (R01231, EC 6.3.5.2). Catalysed by GMP synthase (glutamine-hydrolysing): HZS55_01925, HZS55_08440, guaA.
Step 3: GMP <=> GDP. Reaction R00332. No gene is listed for this step.
Step 4: GDP <=> GTP. ATP + GDP <=> ADP + GTP (R00330, EC 2.7.4.6). Catalysed by nucleoside-diphosphate kinase: ndk.

Further reactions:
- IMP => Inosine. IMP + H2O <=> Inosine + Orthophosphate (R01126, EC 3.1.3.5). Catalysed by 5'/3'-nucleotidase: surE (HZS55_16265).
- AMP => Adenosine. AMP + H2O <=> Adenosine + Orthophosphate (R00183, EC 3.1.3.5). Catalysed by 5'/3'-nucleotidase: surE.
- GMP => Guanosine. GMP + H2O <=> Guanosine + Orthophosphate (R01227, EC 3.1.3.5). Catalysed by 5'/3'-nucleotidase: surE.
- Guanosine <=> Guanine. Guanosine + Orthophosphate <=> Guanine + alpha-D-Ribose 1-phosphate (R02147, EC 2.4.2.15). Catalysed by guanosine phosphorylase: HZS55_02250.
- D-Ribose 5-phosphate => 5-Phospho-alpha-D-ribose 1-diphosphate. ATP + D-Ribose 5-phosphate <=> AMP + 5-Phospho-alpha-D-ribose 1-diphosphate (R01049, EC 2.7.6.1). Catalysed by ribose-phosphate pyrophosphokinase: prs (HZS55_02595).
- 1-(5'-Phosphoribosyl)-5-amino-4-imidazolecarboxamide <=> 5-Amino-4-imidazolecarboxyamide. 1-(5'-Phosphoribosyl)-5-amino-4-imidazolecarboxamide + Diphosphate <=> 5-Amino-4-imidazolecarboxyamide + 5-Phospho-alpha-D-ribose 1-diphosphate (R04378, EC 2.4.2.7). Catalysed by adenine phosphoribosyltransferase: HZS55_10690, HZS55_19240.
- dAMP <=> dADP. ATP + dAMP <=> ADP + dADP (R01547, EC 2.7.4.3). Catalysed by adenylate kinase: HZS55_13100; adenylate kinase: HZS55_15280.
- dAMP <=> Deoxyadenosine. dAMP + H2O <=> Deoxyadenosine + Orthophosphate (R02088, EC 3.1.3.5). Catalysed by 5'/3'-nucleotidase: surE.
- AMP <=> Adenine. AMP + Diphosphate <=> Adenine + 5-Phospho-alpha-D-ribose 1-diphosphate (R00190, EC 2.4.2.7). Catalysed by adenine phosphoribosyltransferase: HZS55_10690, HZS55_19240.
- Xanthosine 5'-phosphate => Xanthosine. Xanthosine 5'-phosphate + H2O <=> Xanthosine + Orthophosphate (R02719, EC 3.1.3.5). Catalysed by 5'/3'-nucleotidase: surE.
- Urea => HCO3- + Ammonia. Urea + 2 H2O <=> HCO3- + 2 Ammonia (R13420, EC 3.5.1.5). Catalysed by urease subunit alpha: ureC (HZS55_05440); urease subunit beta: HZS55_05445; urease subunit gamma: HZS55_05435.
- ADP => P1,P4-Bis(5'-adenosyl)tetraphosphate. ADP + ATP <=> Orthophosphate + P1,P4-Bis(5'-adenosyl)tetraphosphate (R00126, EC 2.7.7.53). Catalysed by ATP adenylyltransferase: HZS55_02305.
- ATP => 3',5'-Cyclic AMP. ATP <=> 3',5'-Cyclic AMP + Diphosphate (R00089, EC 4.6.1.1). Catalysed by adenylate cyclase, class 2: cyaB (HZS55_17500).
- 3',5'-Cyclic AMP => AMP. 3',5'-Cyclic AMP + H2O <=> AMP (R00191, EC 3.1.4.53). Catalysed by 3',5'-cyclic-AMP phosphodiesterase: HZS55_01610, HZS55_01835.
- dGTP => dGMP. dGTP + H2O <=> dGMP + Diphosphate (R01855, EC 3.6.1.-). Catalysed by XTP/dITP diphosphohydrolase: HZS55_00045.
- dGMP <=> Deoxyguanosine. dGMP + H2O <=> Deoxyguanosine + Orthophosphate (R01968, EC 3.1.3.5). Catalysed by 5'/3'-nucleotidase: surE.
- N6-Succino-2-amino-2'-deoxyadenylate => dZMP. N6-Succino-2-amino-2'-deoxyadenylate <=> dZMP + Fumarate (R12851, EC 4.3.2.2). Catalysed by adenylosuccinate lyase: purB.
- dZDP => dZTP. dZDP + ATP <=> dZTP + ADP (R12853, EC 2.7.4.6). Catalysed by nucleoside-diphosphate kinase: ndk.
- GTP => 3',5'-Cyclic GMP. GTP <=> 3',5'-Cyclic GMP + Diphosphate (R00434, EC 4.6.1.1). Catalysed by adenylate cyclase, class 2: cyaB.
- ITP => IDP. ITP + H2O <=> IDP + Orthophosphate (R00719, EC 3.6.1.73). Catalysed by inosine/xanthosine triphosphatase: yjjX (HZS55_09360).
- IDP <=> ITP. ATP + IDP <=> ADP + ITP (R00722, EC 2.7.4.6). Catalysed by nucleoside-diphosphate kinase: ndk.
- ITP => IMP. ITP + H2O <=> IMP + Diphosphate (R00720, EC 3.6.1.66). Catalysed by XTP/dITP diphosphohydrolase: HZS55_00045.
- ADP-ribose => D-Ribose 5-phosphate. ADP-ribose + H2O <=> AMP + D-Ribose 5-phosphate (R01054, EC 3.6.1.13, 3.6.1.-). Catalysed by ADP-ribose diphosphatase: HZS55_02080, HZS55_02085, HZS55_02090, HZS55_06685.
- alpha-D-Ribose 1-phosphate <=> D-Ribose 5-phosphate (R01057, EC 5.4.2.2, 5.4.2.7). Catalysed by phosphomannomutase / phosphoglucomutase: glmM (HZS55_02795); phosphopentomutase: HZS55_17285.
- XTP => Xanthosine 5'-phosphate. XTP + H2O <=> Xanthosine 5'-phosphate + Diphosphate (R02720, EC 3.6.1.66). Catalysed by XTP/dITP diphosphohydrolase: HZS55_00045.
- dIDP <=> dITP. ATP + dIDP <=> ADP + dITP (R03530, EC 2.7.4.6). Catalysed by nucleoside-diphosphate kinase: ndk.
- dITP => 2'-Deoxyinosine 5'-phosphate. dITP + H2O <=> 2'-Deoxyinosine 5'-phosphate + Diphosphate (R03531, EC 3.6.1.66). Catalysed by XTP/dITP diphosphohydrolase: HZS55_00045.
- 3'-AMP => Adenosine. 3'-AMP + H2O <=> Adenosine + Orthophosphate (R01562, EC 3.1.3.6). Catalysed by 5'/3'-nucleotidase: surE.
- Guanosine 3'-phosphate => Guanosine. Guanosine 3'-phosphate + H2O <=> Guanosine + Orthophosphate (R02148, EC 3.1.3.6). Catalysed by 5'/3'-nucleotidase: surE.
- Adenylyl sulfate => P1,P4-Bis(5'-adenosyl)tetraphosphate. Adenylyl sulfate + ATP <=> Sulfate + P1,P4-Bis(5'-adenosyl)tetraphosphate (R01618, EC 2.7.7.53). Catalysed by ATP adenylyltransferase: HZS55_02305.

Compounds on the reference map, across all species:
ATP; ADP; CO2; Ammonia; AMP; GDP; Glycine; DNA; GTP; RNA; Glyoxylate; 3'-Phosphoadenylyl sulfate; Adenosine 3',5'-bisphosphate; Sulfate; L-Glutamine; ITP; Urea; IDP; D-Ribose 5-phosphate; 5-Phospho-alpha-D-ribose 1-diphosphate; IMP; dATP; GMP; Adenine; Carbamoyl phosphate; dADP; Oxalate; Adenosine; Adenylyl sulfate; Guanine; Hypoxanthine; dGTP; HCO3-; Inosine; ADP-ribose; Deoxyguanosine; dAMP; dGDP; dGMP; Urate; Xanthine; Guanosine; Allantoate; Deoxyadenosine; 3',5'-Cyclic AMP; (S)-Ureidoglycolate; alpha-D-Ribose 1-phosphate; Xanthosine 5'-phosphate; XTP; Oxalureate; 3',5'-Cyclic GMP; Guanosine 3',5'-bis(diphosphate); P1,P4-Bis(5'-adenosyl)tetraphosphate; P1,P4-Bis(5'-guanosyl) tetraphosphate; dIDP; dITP; 3'-AMP; Oxamate; Xanthosine; (S)-Ureidoglycine; (R)(-)-Allantoin; (S)-Allantoin; 2',3'-Cyclic AMP; N-Formiminoglycine; 5-Phosphoribosylamine; Aminoimidazole ribotide; Adenosine tetraphosphate; Inosine 5'-tetraphosphate; N6-(1,2-Dicarboxyethyl)-AMP; 5'-Phosphoribosylglycinamide; 5-Amino-4-imidazolecarboxyamide; 5'-Phosphoribosyl-N-formylglycinamide; P1,P4-Bis(5'-xanthosyl) tetraphosphate; Guanosine 3'-diphosphate 5'-triphosphate; 2-(Formamido)-N1-(5'-phosphoribosyl)acetamidine; 1-(5'-Phosphoribosyl)-5-amino-4-imidazolecarboxamide; 1-(5'-Phosphoribosyl)-5-formamido-4-imidazolecarboxamide; 1-(5-Phospho-D-ribosyl)-5-amino-4-imidazolecarboxylate; 1-(5'-Phosphoribosyl)-5-amino-4-(N-succinocarboxamide)-imidazole; 5-Aminoimidazole; Deoxyinosine; Urate-3-ribonucleoside; 5-Ureido-4-imidazole carboxylate; 5-Amino-4-imidazole carboxylate; Acetyl adenylate; Guanosine 3'-phosphate; 2',3'-Cyclic GMP; Imidazolone; 2'-Deoxyinosine 5'-phosphate; P1,P3-Bis(5'-adenosyl) triphosphate; 5'-Benzoylphosphoadenosine; 5'-Butyrylphosphoinosine; 5-Hydroxyisourate; 5-Hydroxy-2-oxo-4-ureido-2,5-dihydro-1H-imidazole-5-carboxylate; 5-Carboxyamino-1-(5-phospho-D-ribosyl)imidazole; N6-Succino-2-amino-2'-deoxyadenylate; dZMP; dZDP; dZTP; 8-Hydroxyadenine; 2,8-Dihydroxyadenine

Modules complete in this genome:
- De novo purine biosynthesis, PRPP + glutamine => IMP (M00048)
- Adenine ribonucleotide biosynthesis, IMP => ADP,ATP (M00049)
- Deoxyribonucleotide biosynthesis, ADP/GDP/CDP/UDP => dATP/dGTP/dCTP/dUTP (M00053)
- PRPP biosynthesis, ribose-5P => PRPP (M00005)

Related pathways:
- Pentose phosphate pathway; Arginine biosynthesis; Alanine, aspartate and glutamate metabolism; Glycine, serine and threonine metabolism; Histidine metabolism; Glyoxylate and dicarboxylate metabolism; Thiamine metabolism; Riboflavin metabolism; Folate biosynthesis
